1,4-dihydroxy-2-naphthoate biosynthesis in Vibrio nigripulchritudo

Class: Quinol/quinone metabolism. Proteins placed by automatic annotation (unreviewed entries).

Sub-pathway: 1,4-dihydroxy-2-naphthoate from chorismate
Step 1 of 7: isochorismate synthase (EC 5.4.4.2). Genes: menF (VIBNI_A2415, U4K798)
  chorismate = isochorismate [RHEA:18985]
Step 2 of 7: 2-succinyl-5-enolpyruvyl-6-hydroxy-3-cyclohexene-1-carboxylic-acid synthase (EC 2.2.1.9). Genes: menD (VIBNI_A2414, U4JZQ3)
  isochorismate + 2-oxoglutarate + H(+) = 5-enolpyruvoyl-6-hydroxy-2-succinyl-cyclohex-3-ene-1-carboxylate + CO2 [RHEA:25593]
Step 3 of 7: 2-succinyl-6-hydroxy-2,4-cyclohexadiene-1-carboxylate synthase (EC 4.2.99.20). Genes: menH (VIBNI_A2413, U4K748)
  5-enolpyruvoyl-6-hydroxy-2-succinyl-cyclohex-3-ene-1-carboxylate = (1R,6R)-6-hydroxy-2-succinyl-cyclohexa-2,4-diene-1-carboxylate + pyruvate [RHEA:25597]
Step 4 of 7: o-succinylbenzoate synthase (EC 4.2.1.113). Genes: menC (VIBNI_A2411, U4KDA1)
  (1R,6R)-6-hydroxy-2-succinyl-cyclohexa-2,4-diene-1-carboxylate = 2-succinylbenzoate + H2O [RHEA:10196]
Step 6 of 7: 1,4-dihydroxy-2-naphthoyl-CoA synthase (EC 4.1.3.36). Genes: menB (VIBNI_A2412, U4KG85)
  2-succinylbenzoyl-CoA + H(+) = 1,4-dihydroxy-2-naphthoyl-CoA + H2O [RHEA:26562]
